Two-component system - Moraxella nonliquefaciens
KEGG pathway mnn02020
Organism: Moraxella nonliquefaciens (Prokaryotes > Bacteria > other Gammaproteobacteria > Moraxella)
The steps and any description are KEGG's general ones. This genome's genes are matched to them by orthology.
Only part of this genome's gene assignments is listed here.
Class: Environmental Information Processing > Signal transduction

Interactions and regulation (reference wiring, genes placed by orthology):
* Key: -> activation, -| inhibition, => induced expression, =| repressed expression, --- binding, -+- dissociation, ..> indirect effect, -/- lost interaction, ... state change.
* Nitrate/Nitrite is linked to I6G26_06430 [narX] (relation type not given)
* I6G26_06430 [narX] -> narL (phosphorylation)
* narL => I6G26_07795 [narG]; narH; narI
* Potassium cation is linked to I6G26_02885 [envZ] (relation type not given)
* I6G26_02885 [envZ] -> ompR (phosphorylation)
* csrA => I6G26_10450 [barA]
* I6G26_03980 [pilS] -> rpoN (phosphorylation)
* rpoN => I6G26_04005 [pilA]/I6G26_04010 [pilA]/I6G26_04020 [pilA]
* the complex of I6G26_10585 [pilJ] + I6G26_10590 [pilI] -> I6G26_10600 [pilG]; I6G26_10595 [pilH] (phosphorylation)
* I6G26_10580 [pilK] -> I6G26_10585 [pilJ] (methylation)

Genes:
* I6G26_07795: nitrate reductase subunit alpha [K00370; EC 1.7.5.1, 1.7.99.-]
* narH (I6G26_07790): nitrate reductase subunit beta [K00371; EC 1.7.5.1, 1.7.99.-]
* narI (I6G26_07780): respiratory nitrate reductase subunit gamma [K00374; EC 1.7.5.1, 1.7.99.-]
* ccoN (I6G26_08665): cytochrome-c oxidase, cbb3-type subunit I [K00404; EC 7.1.1.9]
* ccoO (I6G26_08660): cytochrome c oxidase cbb3-type subunit II [K00405]
* ccoP (I6G26_08650): cytochrome c oxidase cbb3-type subunit III [K00406]
* petA (I6G26_08785): ubiquinol-cytochrome c reductase iron-sulfur subunit [K00411; EC 7.1.1.8]
* cydX (I6G26_07930): cytochrome bd-I oxidase subunit CydX [K00424; EC 7.1.1.7]
* I6G26_07920: cytochrome ubiquinol oxidase subunit I [K00425; EC 7.1.1.7]
* cydB (I6G26_07925): cytochrome d ubiquinol oxidase subunit II [K00426; EC 7.1.1.7]
* I6G26_06950: acetyl-CoA C-acetyltransferase [K00626; EC 2.3.1.9]
* glnD (I6G26_09245): [protein-PII] uridylyltransferase [K00990; EC 2.7.7.59]
* glnA (I6G26_07345): type I glutamate--ammonia ligase [K01915; EC 6.3.1.2]
* cpaB (I6G26_05695): Flp pilus assembly protein CpaB [K02279]
* I6G26_05700: pilus assembly protein N-terminal domain-containing protein [K02280]
* tadA (I6G26_05705): Flp pilus assembly complex ATPase component TadA [K02283; EC 7.4.2.8]
* dnaA (I6G26_01465): chromosomal replication initiator protein [K02313]
* I6G26_04005: pilin [K02650]
* I6G26_04010: pilin [K02650]
* I6G26_04020: pilin [K02650]
* I6G26_10600: response regulator [K02657]
* I6G26_10595: response regulator [K02658]
* I6G26_10590: chemotaxis protein CheW [K02659]
* I6G26_10585: methyl-accepting chemotaxis protein [K02660]
* I6G26_10580: chemotaxis protein CheR [K02661]
* I6G26_03980: sensor histidine kinase [K02668; EC 2.7.13.3]
* rpoN (I6G26_08455): RNA polymerase sigma-54 factor [K03092]
* I6G26_03715: Hpt domain-containing protein [K03407; EC 2.7.13.3]
* csrA (I6G26_08285): carbon storage regulator [K03563]
* I6G26_07960: D-alanyl-D-alanine carboxypeptidase family protein [K07260; EC 3.4.17.14]
* I6G26_02885: HAMP domain-containing protein [K07638; EC 2.7.13.3]
* I6G26_02875: HAMP domain-containing protein [K07639; EC 2.7.13.3]
* ompR (I6G26_01585): two-component system, OmpR family, phosphate regulon response regulator OmpR [K07659]
* I6G26_06430: type IV pili methyl-accepting chemotaxis transducer N-terminal domain-containing protein [K07673; EC 2.7.13.3]
* I6G26_10450: response regulator [K07678; EC 2.7.13.3]
* narL (I6G26_06425): two-component system, NarL family, nitrate/nitrite response regulator NarL [K07684]
* I6G26_05710: type II secretion system F family protein [K12510]
* I6G26_05715: type II secretion system F family protein [K12511]
* I6G26_04330: low molecular weight phosphotyrosine protein phosphatase [K25307; EC 3.1.3.48]
